Organism: Mycolicibacterium madagascariense. Proteins placed by automatic annotation (unreviewed entries).

Member: thymidylate synthase (EC 2.1.1.45). Genes: thyA (MMAD_23000, A0A7I7XFP1)
  dUMP + (6R)-5,10-methylene-5,6,7,8-tetrahydrofolate = 7,8-dihydrofolate + dTMP [RHEA:12104]

Pathway: dTTP biosynthesis (pyrimidine metabolism) in Mycolicibacterium madagascariense.
